Cytoskeleton organisation > actin and tubulin folding > CCT chaperonin folding complex > subunit zeta (CCT6)
Oropetium thomaeum, MapMan bin assignment (PLAZA 5.0)

Identifier: 20.3.1.6
Parent bin: Cytoskeleton organisation > actin and tubulin folding > CCT chaperonin folding complex

Genes assigned to this bin (1):
- Ot_Chr1_gn31030
